Cyanoamino acid metabolism - Streptococcus agalactiae NEM316 (serotype III)
KEGG pathway san00460
Organism: Streptococcus agalactiae NEM316 (serotype III) (Prokaryotes > Bacteria > Bacilli > Streptococcus)
Projected from a reference pathway through KEGG orthologs, so not all of it need apply to this organism.
Class: Metabolism > Metabolism of other amino acids

## Reactions
- L-Aspartate => L-Asparagine. ATP + L-Aspartate + Ammonia <=> AMP + Diphosphate + L-Asparagine (R00483, EC 6.3.1.1). Catalysed by aspartate--ammonia ligase: gbs0497.
- L-Asparagine => L-Aspartate. L-Asparagine + H2O <=> L-Aspartate + Ammonia (R00485, EC 3.5.1.1). Catalysed by L-asparaginase: gbs1723.
- Glycine <=> L-Serine. 5,10-Methylenetetrahydrofolate + Glycine + H2O <=> Tetrahydrofolate + L-Serine (R00945, EC 2.1.2.1). Catalysed by glycine hydroxymethyltransferase: glyA.

## Compounds on the reference map, across all species
Ammonia; Glycine; L-Aspartate; L-Serine; L-Phenylalanine; L-Tyrosine; L-Cysteine; L-Asparagine; L-Valine; Glutamate; L-Isoleucine; Formamide; Mandelonitrile; Prunasin; Hydrogen cyanide; Alanine; Linamarin; 3-Cyano-L-alanine; Acetone cyanohydrin; N-Hydroxy-L-tyrosine; (E)-2-Methylpropanal oxime; (S)-4-Hydroxymandelonitrile; (E)-4-Hydroxyphenylacetaldoxime; Dhurrin; 3-Aminopropiononitrile; gamma-Glutamyl-beta-cyanoalanine; alpha-Aminopropiononitrile; gamma-Amino-gamma-cyanobutanoate; gamma-Glutamyl-beta-aminopropiononitrile; Amygdalin; Lotaustralin; N,N-Dihydroxy-L-tyrosine; Phenylacetonitrile; (Z)-Phenylacetaldehyde oxime; (2R)-2-Hydroxy-2-methylbutanenitrile; (E)-2-Methylbutanal oxime; N-Hydroxy-L-phenylalanine; (E)-Phenylacetaldoxime; N,N-Dihydroxy-L-phenylalanine; N-Hydroxy-L-isoleucine; N,N-Dihydroxy-L-isoleucine; (Z)-2-Methylbutanal oxime; N-Hydroxy-L-valine; N,N-Dihydroxy-L-valine; (Z)-2-Methylpropanal oxime

## Related pathways
- Alanine, aspartate and glutamate metabolism; Glycine, serine and threonine metabolism; Cysteine and methionine metabolism; Valine, leucine and isoleucine biosynthesis; Tyrosine metabolism; Selenocompound metabolism; D-Amino acid metabolism; Glutathione metabolism; Nitrogen metabolism
